L-isoleucine biosynthesis in Aliiroseovarius pelagivivens

Class: Amino-acid biosynthesis. Proteins placed by automatic annotation (unreviewed entries).

Sub-pathway: 2-oxobutanoate from L-threonine
Step 1 of 1: threonine ammonia-lyase (EC 4.3.1.19). Genes: ilvA (ALP8811_03001, A0A2R8AT59)
  L-threonine = 2-oxobutanoate + NH4(+) [RHEA:22108]

Sub-pathway: 2-oxobutanoate from pyruvate
Step 1 of 3: (R)-citramalate synthase (EC 2.3.3.21). Genes: cimA (ALP8811_01461, A0A2R8AKB2)
  pyruvate + acetyl-CoA + H2O = (3R)-citramalate + CoA + H(+) [RHEA:19045]

Sub-pathway: L-isoleucine from 2-oxobutanoate
Step 1 of 4: acetolactate synthase (EC 2.2.1.6). Genes: ilvI (ALP8811_01173, A0A2R8AJD7), ilvH (ALP8811_01172, A0A2R8AJE6)
  2 pyruvate + H(+) = (2S)-2-acetolactate + CO2 [RHEA:25249]
Step 2 of 4: ketol-acid reductoisomerase (NADP(+)) (EC 1.1.1.86); ketol-acid reductoisomerase [NAD(P)(+)] (EC 1.1.1.383). Genes: ilvC (ALP8811_00446, A0A2R8AHG8)
  (2R)-2,3-dihydroxy-3-methylbutanoate + NADP(+) = (2S)-2-acetolactate + NADPH + H(+) [RHEA:22068]
  (2R,3R)-2,3-dihydroxy-3-methylpentanoate + NADP(+) = (S)-2-ethyl-2-hydroxy-3-oxobutanoate + NADPH + H(+) [RHEA:13493]
Step 3 of 4: dihydroxy-acid dehydratase (EC 4.2.1.9). Genes: ilvD (ALP8811_02705, A0A2R8ART2)
  (2R,3R)-2,3-dihydroxy-3-methylpentanoate = (S)-3-methyl-2-oxopentanoate + H2O [RHEA:27694]
  (2R)-2,3-dihydroxy-3-methylbutanoate = 3-methyl-2-oxobutanoate + H2O [RHEA:24809]
Step 4 of 4: branched-chain-amino-acid transaminase (EC 2.6.1.42). Genes: ilvE_2 (ALP8811_03092, A0A2R8ASZ5)
  L-isoleucine + 2-oxoglutarate = (S)-3-methyl-2-oxopentanoate + L-glutamate [RHEA:24801]
  L-leucine + 2-oxoglutarate = 4-methyl-2-oxopentanoate + L-glutamate [RHEA:18321]
  L-valine + 2-oxoglutarate = 3-methyl-2-oxobutanoate + L-glutamate [RHEA:24813]
